Carbohydrate-active enzymes of one genome, by CAZy family (locus or protein name [GenBank protein]).
Glycoside Hydrolases (GH) in 51 proteins; GlycosylTransferases (GT) in 49 proteins; Carbohydrate Esterases (CE) in 3 proteins; Carbohydrate-Binding Modules (CBM) in 12 proteins

GH1 (2): HFQ44_00345 [QQJ28293.1]; HFQ44_03940 (BglA) [QQJ28971.1]
GH3 (2): HFQ44_08110 (BglX) [QQJ29735.1]; HFQ44_13065 (NagZ) [QQJ30637.1]
GH4 (2): HFQ44_12530 [QQJ30541.1]; HFQ44_20600 (MelA) [QQJ32019.1]
GH8 (1): HFQ44_01125 (BcsZ) [QQJ28440.1]
GH13 (4): HFQ44_11290 (TreY) [QQJ30309.1]; HFQ44_00890 [QQJ28398.1]; HFQ44_19835 (TreC) [QQJ31877.1]; HFQ44_09165 (AmyA) [QQJ29921.1]
GH18+CBM5 (1): HFQ44_18970 [QQJ31716.1]
GH19 (1): HFQ44_09625 (fragment) [QQJ30008.1]
GH19+CBM73 (1): HFQ44_17865 [QQJ31510.1]
GH23 (6): HFQ44_10030 (EmtA) [QQJ30077.1]; HFQ44_19150 (SltY) [QQJ31751.1]; HFQ44_21305 [QQJ32146.1]; HFQ44_03625 (MltC) [QQJ28910.1]; HFQ44_04855 (IagB) [QQJ29144.1]; HFQ44_05760 (MltF) [QQJ29306.1]
GH23+CBM50+CBM50 (1): HFQ44_17730 (MltD) [QQJ31489.1]
GH24 (4): HFQ44_01185 (fragment) [QQJ28451.1]; HFQ44_22355 [QQJ32330.1]; HFQ44_06885 [QQJ32589.1]; HFQ44_16030 [QQJ32666.1]
GH30 (1): HFQ44_19960 (SrfJ) [QQJ31902.1]
GH31 (3): HFQ44_00470 (YicI) [QQJ28315.1]; HFQ44_18850 [QQJ31692.1]; HFQ44_22710 [QQJ32398.1]
GH33 (1): HFQ44_12855 [QQJ30599.1]
GH37 (2): HFQ44_01195 (TreF) [QQJ28453.1]; HFQ44_10045 [QQJ32613.1]
GH43 (1): HFQ44_18295 [QQJ31592.1]
GH73 (2): HFQ44_13200 (FlgJ) [QQJ30663.1]; HFQ44_00895 [QQJ28399.1]
GH77 (1): HFQ44_01605 (MalQ) [QQJ28529.1]
GH102 (1): HFQ44_04245 (MltA) [QQJ29027.1]
GH103 (1): HFQ44_05085 (MltB) [QQJ29189.1]
GH104 (1): HFQ44_21045 [QQJ32099.1]
GH105 (1): HFQ44_09420 [QQJ29967.1]
GH108 (1): HFQ44_18980 [QQJ31718.1]
GH127 (1): HFQ44_00815 [QQJ28383.1]
GH186 (2): HFQ44_13360 (MdoG) [QQJ30694.1]; HFQ44_10970 [QQJ30249.1]
GHnc (2): HFQ44_00205 [QQJ28267.1]; HFQ44_13115 (YceG) [QQJ30647.1]
GT1 (1): HFQ44_05375 (IroB) [QQJ29240.1]
GT2 (12): HFQ44_13355 (MdoH) [QQJ30693.1]; HFQ44_08510 [QQJ29812.1]; HFQ44_08390 (WcaE) [QQJ29788.1]; HFQ44_07500 (ArnC) [QQJ29622.1]; HFQ44_15060 [QQJ31003.1]; HFQ44_15835 [QQJ31143.1]; HFQ44_15040 [QQJ30999.1]; HFQ44_01115 (BcsA) [QQJ28438.1]; HFQ44_21375 [QQJ32160.1]; HFQ44_08520 [QQJ29814.1]; HFQ44_00675 [QQJ28355.1]; HFQ44_08370 (WcaA) [QQJ29784.1]
GT4 (9): HFQ44_00640 [QQJ28348.1]; HFQ44_00615 (WaaB) [QQJ28343.1]; HFQ44_15055 [QQJ31002.1]; HFQ44_08535 [QQJ29816.1]; HFQ44_08380 (WcaC) [QQJ29786.1]; HFQ44_08530 [QQJ29815.1]; HFQ44_08415 (WcaI) [QQJ29793.1]; HFQ44_00600 [QQJ28340.1]; HFQ44_08445 (WcaL) [QQJ29799.1]
GT5 (1): HFQ44_01530 (GlgA) [QQJ28515.1]
GT8 (3): HFQ44_00625 (RfaJ) [QQJ28345.1]; HFQ44_00610 [QQJ28342.1]; HFQ44_00620 (WaaO) [QQJ28344.1]
GT9 (3): HFQ44_00595 (RfaQ) [QQJ28339.1]; HFQ44_00650 (RfaC) [QQJ28350.1]; HFQ44_00655 (RfaF) [QQJ28351.1]
GT19 (1): HFQ44_17885 (LpxB) [QQJ31514.1]
GT20 (1): HFQ44_09335 (OtsA) [QQJ29951.1]
GT26 (1): HFQ44_23155 (RffM) [QQJ32469.1]
GT28 (1): HFQ44_18400 (MurG) [QQJ31612.1]
GT30 (1): HFQ44_00590 (WaaA) [QQJ28338.1]
GT35 (2): HFQ44_01535 (GlgP) [QQJ28516.1]; HFQ44_01600 (MalP) [QQJ28528.1]
GT51 (4): HFQ44_02540 (MtgA) [QQJ28706.1]; HFQ44_18080 (MrcB) [QQJ31551.1]; HFQ44_01705 (MrcA) [QQJ28549.1]; HFQ44_05940 (PbpC) [QQJ29341.1]
GT56 (1): HFQ44_23165 [QQJ32471.1]
GT73 (1): HFQ44_00635 (WaaZ) [QQJ28347.1]
GT83 (1): HFQ44_07485 (ArnT) [QQJ29619.1]
GT119 (2): HFQ44_18405 (FtsW) [QQJ31613.1]; HFQ44_15470 (MrdB) [QQJ31075.1]
GT120 (1): HFQ44_23160 (WzyE) [QQJ32470.1]
GT121 (2): HFQ44_00645 (RfaL) [QQJ28349.1]; HFQ44_08525 [QQJ32598.1]
GTnc (1): HFQ44_15035 [QQJ30998.1]
CE8 (1): HFQ44_14725 [QQJ30946.1]
CE9 (1): HFQ44_15250 (NagA) [QQJ31039.1]
CE11 (1): HFQ44_18370 (LpxC) [QQJ31606.1]
CBM34+GH13 (1): HFQ44_17000 (MalZ) [QQJ31359.1]
CBM48+GH13 (4): HFQ44_01515 (GlgB) [QQJ28512.1]; HFQ44_11295 (GlgX) [QQJ30310.1]; HFQ44_01520 (GlgX) [QQJ28513.1]; HFQ44_11285 (TreZ) [QQJ30308.1]
CBM50 (4): HFQ44_04595 (NlpD) [QQJ29097.1]; HFQ44_05270 (LysM) [QQJ29219.1]; HFQ44_04005 [QQJ28984.1]; HFQ44_09525 (MepM) [QQJ29988.1]

This is Salmonella enterica subsp. enterica serovar Muenchen CVM 20744.